Organism: Kozakia baliensis. Proteins placed by automatic annotation (unreviewed entries).

Sub-pathway: S-adenosyl-L-methionine from L-methionine
Step 1 of 1: methionine adenosyltransferase (EC 2.5.1.6). Genes: metK (A0U89_13260, A0A1D8UWD3)
  L-methionine + ATP + H2O = S-adenosyl-L-methionine + phosphate + diphosphate [RHEA:21080]

Pathway: S-adenosyl-L-methionine biosynthesis (amino-acid biosynthesis) in Kozakia baliensis.
